One subsystem of Gut microbiome atlas model msp_0149, a genome-scale metabolic model of unclassified Bacteroides (metagenomic species pangenome msp_0149): 8 reactions.
The model file names no subsystems; reactions are grouped by the subsystem or pathway that their identifiers have in BiGG, VMH, KEGG or MetaCyc, so a group may be only a fragment of its pathway.

1. (R)-2-Methyl-3-oxopropanoyl-CoA CoA-carbonylmutase, EC 5.4.99.2
   L-methylmalonyl-CoA ⇌ Succinyl-CoA  (cytosol)

2. L-Leucine:2-oxoglutarate aminotransferase, EC 2.6.1.42, 2.6.1.6, 2.6.1.67
   2-Oxoglutarate + L-Leucine ⇌ L-Glutamate + 4MOP  (cytosol)

3. L-Valine:2-oxoglutarate aminotransferase, EC 2.6.1.42, 2.6.1.6
   2-Oxoglutarate + L-Valine ⇌ L-Glutamate + 3-Methyl-2-oxobutanoate  (cytosol)

4. L-Isoleucine:2-oxoglutarate aminotransferase, EC 2.6.1.42
   2-Oxoglutarate + L-Isoleucine ⇌ L-Glutamate + 3MOP  (cytosol)

5. Propanoyl-CoA:carbon-dioxide ligase (ADP-forming), EC 6.4.1.3
   ATP + Propionyl-CoA + H2CO3 → ADP + Phosphate + H+ + D-methylmalonyl-CoA  (cytosol)

6. (R)-2-Methyl-3-oxopropanoyl-CoA 2-epimerase, EC 5.1.99.1
   L-methylmalonyl-CoA ⇌ D-methylmalonyl-CoA  (cytosol)

7. 3-Methylbutanoyl-CoA:(acceptor) 2,3-oxidoreductase, EC 1.3.99.3, 1.3.99.10
   FADH2 + Dimethylacryloyl-CoA → FAD + Isovaleryl-CoA  (cytosol)

8. (S)-Methylmalonate semialdehyde:oxygen oxidoreductase, EC 1.2.3.1
   H2O + O2 + 3-Oxo-2-methylpropanoate → H2O2 + H+ + Methylmalonate  (cytosol)

Subsystem: Valine, leucine and isoleucine degradation